One subsystem of AGORA2 Geobacillus vulcani PSS1, a genome-scale metabolic model of Geobacillus vulcani PSS1, version 2.01: 8 reactions and 10 genes.
Reactions are grouped by the subsystem they have in other AGORA2 strains.

reaction | equation | compartment | EC | gene rule | PMID
N-acetylglutamate synthase | Acetyl-CoA + L-glutamate => N-acetyl-L-glutamate(2-) + CoA + H+ | cytoplasm | 2.3.1.1 | g.241237.CDS.3413 or g.241237.CDS.32 | -
Acetylornithine deacetylase, reversible | N(2)-acetyl-L-ornithine + H2O <=> Acetate + Ornithine | cytoplasm | 3.5.1.14, 3.5.1.16 | g.241237.CDS.2848 | -
ornithine carbamoyltransferase | Carbamoyl phosphate + Ornithine <=> L-citrulline + H+ + phosphate | cytoplasm | 2.1.3.3 | g.241237.CDS.330 | -
Ornithine Decarboxylase | H+ + Ornithine => CO2 + Putrescine | cytoplasm | 4.1.1.17 | g.241237.CDS.1952 | -
Spermidine Synthase | S-Adenosylmethioninamine + Putrescine => 5-Methylthioadenosine + H+ + Spermidine | cytoplasm | 2.5.1.16 | g.241237.CDS.1021 or g.241237.CDS.3521 or g.241237.CDS.2475 | -
N-acetyl-g-glutamyl-phosphate reductase | 2-acetamido-5-oxopentanoate + NADP+ + phosphate <=> N-acetyl-L-gamma-glutamyl phosphate(3-) + H+ + NADPH | cytoplasm | 1.2.1.38 | g.241237.CDS.861 | -
Arginase | L-arginine + H2O => Ornithine + Urea | cytoplasm | 3.5.3.1 | g.241237.CDS.299 | -
L-Glutamate 5-Semialdehyde Dehydratase (Spontaneous) | L-Glutamate 5-semialdehyde => 1-Pyrroline-5-carboxylate + H2O + H+ | cytoplasm | - | - | -

Subsystem: Urea cycle